Phenylacetate degradation in Streptomyces gilvosporeus

Class: Aromatic compound metabolism. Proteins placed by automatic annotation (unreviewed entries).

Member: phenylacetate--CoA ligase (EC 6.2.1.30). Genes: B1H19_07995 (A0A1V0TMI1)
  2-phenylacetate + ATP + CoA = phenylacetyl-CoA + AMP + diphosphate [RHEA:20956]
